A KEGG organism pathway
Organism: Niastella koreensis (Prokaryotes > Bacteria > Bacteroidota > Niastella)
Genes are placed on KEGG's reference pathway by orthology. The organism may not use every step.

Reaction sequence 1
(1) Pyruvate + Thiamin diphosphate => 2-(alpha-Hydroxyethyl)thiamine diphosphate. Pyruvate + Thiamin diphosphate <=> 2-(alpha-Hydroxyethyl)thiamine diphosphate + CO2 (R00014, EC 1.2.4.1). Catalysed by pyruvate dehydrogenase E1 component subunit alpha: Niako_2025, Niako_2286; pyruvate dehydrogenase E1 component subunit beta: Niako_1591, Niako_2285.
(2) 2-(alpha-Hydroxyethyl)thiamine diphosphate + Enzyme N6-(lipoyl)lysine <=> [Dihydrolipoyllysine-residue acetyltransferase] S-acetyldihydrolipoyllysine + Thiamin diphosphate (R03270, EC 1.2.4.1). Catalysed by pyruvate dehydrogenase E1 component subunit alpha: Niako_2025, Niako_2286; pyruvate dehydrogenase E1 component subunit beta: Niako_1591, Niako_2285.
(3) [Dihydrolipoyllysine-residue acetyltransferase] S-acetyldihydrolipoyllysine => Acetyl-CoA + Enzyme N6-(dihydrolipoyl)lysine. Acetyl-CoA + Enzyme N6-(dihydrolipoyl)lysine <=> CoA + [Dihydrolipoyllysine-residue acetyltransferase] S-acetyldihydrolipoyllysine (R02569, EC 2.3.1.12). Catalysed by pyruvate dehydrogenase E2 component (dihydrolipoyllysine-residue acetyltransferase): Niako_2284, Niako_5523.
* Alternative to steps 1-3: Pyruvate => Acetyl-CoA. Pyruvate + CoA + NAD+ <=> Acetyl-CoA + CO2 + NADH + H+ (R00209, EC 1.2.1.104). Catalysed by pyruvate dehydrogenase E1 component subunit alpha: Niako_2025, Niako_2286; pyruvate dehydrogenase E1 component subunit beta: Niako_1591, Niako_2285; dihydrolipoyl dehydrogenase: Niako_4385; pyruvate dehydrogenase E2 component (dihydrolipoyllysine-residue acetyltransferase): Niako_2284, Niako_5523. Alternatively: 2 Reduced ferredoxin + Acetyl-CoA + CO2 + 2 H+ <=> 2 Oxidized ferredoxin + Pyruvate + CoA (R01196, EC 1.2.7.1). Catalysed by pyruvate-ferredoxin/flavodoxin oxidoreductase: Niako_1259. Alternatively: Pyruvate + CoA + Oxidized flavodoxin <=> Acetyl-CoA + CO2 + Reduced flavodoxin (R10866, EC 1.2.8.1). Catalysed by pyruvate-ferredoxin/flavodoxin oxidoreductase: Niako_1259.
(4) Enzyme N6-(dihydrolipoyl)lysine <=> Enzyme N6-(lipoyl)lysine. Enzyme N6-(dihydrolipoyl)lysine + NAD+ <=> Enzyme N6-(lipoyl)lysine + NADH + H+ (R07618, EC 1.8.1.4). Catalysed by dihydrolipoyl dehydrogenase: Niako_4385.

Reaction sequence 2
(1) Octanoyl-[acp] => [Lipoyl-carrier protein E2]-N6-octanoyl-L-lysine. Octanoyl-[acp] + Lipoyl-carrier protein E2 <=> [Lipoyl-carrier protein E2]-N6-octanoyl-L-lysine + Acyl-carrier protein (R12427, EC 2.3.1.181). Catalysed by lipoyl(octanoyl) transferase: Niako_4430.
(2) [Lipoyl-carrier protein E2]-N6-octanoyl-L-lysine => Enzyme N6-(dihydrolipoyl)lysine. [Lipoyl-carrier protein E2]-N6-octanoyl-L-lysine + [Fe-S] cluster scaffold protein carrying a [4Fe-4S]2+ cluster + 2 S-Adenosyl-L-methionine + 2 Reduced [2Fe-2S] ferredoxin + 8 H+ <=> Enzyme N6-(dihydrolipoyl)lysine + [Fe-S] cluster scaffold protein + 2 Hydrogen sulfide + 4 Fe2+ + 2 L-Methionine + 2 5'-Deoxyadenosine + 2 Oxidized [2Fe-2S] ferredoxin (R12423, EC 2.8.1.8). Catalysed by lipoyl synthase: Niako_2154.
(3) From the substrate of step 1: Octanoyl-[acp] => [Glycine cleavage system H]-N6-octanoyl-L-lysine. Octanoyl-[acp] + Glycine cleavage system H <=> [Glycine cleavage system H]-N6-octanoyl-L-lysine + Acyl-carrier protein (R12428, EC 2.3.1.181). Catalysed by lipoyl(octanoyl) transferase: Niako_4430.
(4) [Glycine cleavage system H]-N6-octanoyl-L-lysine => Dihydrolipoylprotein. [Glycine cleavage system H]-N6-octanoyl-L-lysine + [Fe-S] cluster scaffold protein carrying a [4Fe-4S]2+ cluster + 2 S-Adenosyl-L-methionine + 2 Reduced [2Fe-2S] ferredoxin + 8 H+ <=> Dihydrolipoylprotein + [Fe-S] cluster scaffold protein + 2 Hydrogen sulfide + 4 Fe2+ + 2 L-Methionine + 2 5'-Deoxyadenosine + 2 Oxidized [2Fe-2S] ferredoxin (R12424, EC 2.8.1.8). Catalysed by lipoyl synthase: Niako_2154.

Reaction sequence 3
(1) Glycine + Lipoylprotein <=> [Protein]-S8-aminomethyldihydrolipoyllysine + CO2 (R03425, EC 1.4.4.2). Catalysed by glycine cleavage system P protein (glycine dehydrogenase): Niako_0937.
(2) [Protein]-S8-aminomethyldihydrolipoyllysine + Tetrahydrofolate <=> Dihydrolipoylprotein + 5,10-Methylenetetrahydrofolate + Ammonia (R04125, EC 2.1.2.10). Catalysed by glycine cleavage system T protein (aminomethyltransferase): Niako_6428.
(3) Dihydrolipoylprotein <=> Lipoylprotein. Dihydrolipoylprotein + NAD+ <=> Lipoylprotein + NADH + H+ (R03815, EC 1.8.1.4). Catalysed by dihydrolipoyl dehydrogenase: Niako_4385.
(4) From the substrate of step 2: Glycine + Tetrahydrofolate => Ammonia + 5,10-Methylenetetrahydrofolate. Glycine + Tetrahydrofolate + NAD+ <=> 5,10-Methylenetetrahydrofolate + Ammonia + CO2 + NADH + H+ (R01221, EC 1.4.1.27). Catalysed by glycine cleavage system P protein (glycine dehydrogenase): Niako_0937; dihydrolipoyl dehydrogenase: Niako_4385; glycine cleavage system T protein (aminomethyltransferase): Niako_6428; glycine cleavage system H protein: Niako_5748.

Further reactions
* 2-Oxoglutarate + Thiamin diphosphate => 3-Carboxy-1-hydroxypropyl-ThPP. 2-Oxoglutarate + Thiamin diphosphate <=> 3-Carboxy-1-hydroxypropyl-ThPP + CO2 (R00621, EC 1.2.4.2). Catalysed by 2-oxoglutarate dehydrogenase E1 component: Niako_4239, Niako_5041.
* 3-Carboxy-1-hydroxypropyl-ThPP + Enzyme N6-(lipoyl)lysine <=> [Dihydrolipoyllysine-residue succinyltransferase] S-succinyldihydrolipoyllysine + Thiamin diphosphate (R03316, EC 1.2.4.2). Catalysed by 2-oxoglutarate dehydrogenase E1 component: Niako_4239, Niako_5041.
* Links Thiamin diphosphate + 3-Methyl-2-oxobutanoic acid and 2-Methyl-1-hydroxypropyl-ThPP. 3-Methyl-2-oxobutanoic acid + Thiamin diphosphate <=> 2-Methyl-1-hydroxypropyl-ThPP + CO2 (R07599, EC 1.2.4.4). Catalysed by 2-oxoisovalerate dehydrogenase E1 component: Niako_0184, Niako_6452.
* Links 2-Methyl-1-hydroxypropyl-ThPP + Enzyme N6-(lipoyl)lysine and Thiamin diphosphate + [Dihydrolipoyllysine-residue (2-methylpropanoyl)transferase] S-(2-methylpropanoyl)dihydrolipoyllysine. 2-Methyl-1-hydroxypropyl-ThPP + Enzyme N6-(lipoyl)lysine <=> [Dihydrolipoyllysine-residue (2-methylpropanoyl)transferase] S-(2-methylpropanoyl)dihydrolipoyllysine + Thiamin diphosphate (R07600, EC 1.2.4.4). Catalysed by 2-oxoisovalerate dehydrogenase E1 component: Niako_0184, Niako_6452.
* Links Thiamin diphosphate + 4-Methyl-2-oxopentanoate and 3-Methyl-1-hydroxybutyl-ThPP. 4-Methyl-2-oxopentanoate + Thiamin diphosphate <=> 3-Methyl-1-hydroxybutyl-ThPP + CO2 (R07601, EC 1.2.4.4). Catalysed by 2-oxoisovalerate dehydrogenase E1 component: Niako_0184, Niako_6452.
* Links 3-Methyl-1-hydroxybutyl-ThPP + Enzyme N6-(lipoyl)lysine and Thiamin diphosphate + [Dihydrolipoyllysine-residue (2-methylpropanoyl)transferase] S-(3-methylbutanoyl)dihydrolipoyllysine. 3-Methyl-1-hydroxybutyl-ThPP + Enzyme N6-(lipoyl)lysine <=> [Dihydrolipoyllysine-residue (2-methylpropanoyl)transferase] S-(3-methylbutanoyl)dihydrolipoyllysine + Thiamin diphosphate (R07602, EC 1.2.4.4). Catalysed by 2-oxoisovalerate dehydrogenase E1 component: Niako_0184, Niako_6452.
* Links Thiamin diphosphate + (S)-3-Methyl-2-oxopentanoic acid and 2-Methyl-1-hydroxybutyl-ThPP. (S)-3-Methyl-2-oxopentanoic acid + Thiamin diphosphate <=> 2-Methyl-1-hydroxybutyl-ThPP + CO2 (R07603, EC 1.2.4.4). Catalysed by 2-oxoisovalerate dehydrogenase E1 component: Niako_0184, Niako_6452.
* Links 2-Methyl-1-hydroxybutyl-ThPP + Enzyme N6-(lipoyl)lysine and Thiamin diphosphate + [Dihydrolipoyllysine-residue (2-methylpropanoyl)transferase] S-(2-methylbutanoyl)dihydrolipoyllysine. 2-Methyl-1-hydroxybutyl-ThPP + Enzyme N6-(lipoyl)lysine <=> [Dihydrolipoyllysine-residue (2-methylpropanoyl)transferase] S-(2-methylbutanoyl)dihydrolipoyllysine + Thiamin diphosphate (R07604, EC 1.2.4.4). Catalysed by 2-oxoisovalerate dehydrogenase E1 component: Niako_0184, Niako_6452.
* [Dihydrolipoyllysine-residue succinyltransferase] S-glutaryldihydrolipoyllysine => Enzyme N6-(dihydrolipoyl)lysine + Glutaryl-CoA. Glutaryl-CoA + Enzyme N6-(dihydrolipoyl)lysine <=> CoA + [Dihydrolipoyllysine-residue succinyltransferase] S-glutaryldihydrolipoyllysine (R02571, EC 2.3.1.61). Catalysed by 2-oxoglutarate dehydrogenase E2 component (dihydrolipoamide succinyltransferase): Niako_4417, Niako_5042.
* [Dihydrolipoyllysine-residue succinyltransferase] S-succinyldihydrolipoyllysine => Succinyl-CoA + Enzyme N6-(dihydrolipoyl)lysine. Succinyl-CoA + Enzyme N6-(dihydrolipoyl)lysine <=> CoA + [Dihydrolipoyllysine-residue succinyltransferase] S-succinyldihydrolipoyllysine (R02570, EC 2.3.1.61). Catalysed by 2-oxoglutarate dehydrogenase E2 component (dihydrolipoamide succinyltransferase): Niako_4417, Niako_5042.

This pathway is Lipoic acid metabolism - Niastella koreensis.
KEGG pathway nko00785
Class: Metabolism > Metabolism of cofactors and vitamins

Modules complete in this genome
* Glycine cleavage system (M00621)
* Pyruvate oxidation, pyruvate => acetyl-CoA (M00307)
* Lipoic acid biosynthesis, plants and bacteria, octanoyl-ACP => dihydrolipoyl-E2/H (M00881)
